Organism: Actinomyces glycerinitolerans. Proteins placed by automatic annotation (unreviewed entries).

Sub-pathway: dimethylallyl diphosphate from (2E)-4-hydroxy-3-methylbutenyl diphosphate
Step 1 of 1: 4-hydroxy-3-methylbut-2-enyl diphosphate reductase (EC 1.17.7.4). Genes: ispH (ACGLYG10_0922, A0A1M4RXK8)
  dimethylallyl diphosphate + 2 oxidized [2Fe-2S]-[ferredoxin] + H2O = (2E)-4-hydroxy-3-methylbut-2-enyl diphosphate + 2 reduced [2Fe-2S]-[ferredoxin] + 2 H(+) [RHEA:24825]
  isopentenyl diphosphate + 2 oxidized [2Fe-2S]-[ferredoxin] + H2O = (2E)-4-hydroxy-3-methylbut-2-enyl diphosphate + 2 reduced [2Fe-2S]-[ferredoxin] + 2 H(+) [RHEA:24488]

Pathway: dimethylallyl diphosphate biosynthesis (isoprenoid biosynthesis) in Actinomyces glycerinitolerans.
